Organism: Aquilegia oxysepala
Source: MapMan bin assignment (PLAZA 5.0)

Genes assigned to this bin (2):
- Aqoxy3G00510
- Aqoxy4G02987

MapMan bin: Phytohormone action > brassinosteroid > biosynthesis > 6-deoxocastasterone 6-oxidase (BR6OX)
Identifier: 11.3.1.5
Parent bin: Phytohormone action > brassinosteroid > biosynthesis
